A KEGG organism pathway
Organism: Pseudomonas fragi (Prokaryotes > Bacteria > other Gammaproteobacteria > Pseudomonas)
Projected from a reference pathway through KEGG orthologs, so not all of it need apply to this organism.
Only part of this genome's gene assignments is listed here.

## Interactions and regulation (reference wiring, genes placed by orthology)
- Key: -> activation, -| inhibition, => induced expression, =| repressed expression, --- binding, -+- dissociation, ..> indirect effect, -/- lost interaction, ... state change.
- AV641_04580 [iscS]/AV641_15990 [iscS] -> AV641_01315 [TST]/AV641_20820 [TST]
- AV641_04580 [iscS]/AV641_15990 [iscS] -> AV641_19125 [moeB]
- AV641_14900 [tusD] -> AV641_14905 [tusC]
- AV641_04580 [iscS]/AV641_15990 [iscS] -> AV641_21570 [thiI]

## Genes
- mnmA (AV641_07965): tRNA(5-methylaminomethyl-2-thiouridylate)-methyltransferase [K00566; EC 2.8.1.13]
- AV641_01315: 3-mercaptopyruvate sulfurtransferase [K01011; EC 2.8.1.1, 2.8.1.2]
- AV641_20820: thiosulfate sulfurtransferase [K01011; EC 2.8.1.1, 2.8.1.2]
- AV641_21570: tRNA s(4)U8 sulfurtransferase [K03151; EC 2.8.1.4]
- AV641_18470: molybdenum cofactor biosynthesis protein MoaE [K03635; EC 2.8.1.12]
- moaC (AV641_18480): cyclic pyranopterin monophosphate synthase accessory protein [K03637; EC 4.6.1.17]
- AV641_06980: molybdenum cofactor biosynthesis protein [K03638; EC 2.7.7.75]
- AV641_06645: radical SAM protein [K03639; EC 4.1.99.22]
- AV641_04580: cysteine desulfurase [K04487; EC 2.8.1.7]
- AV641_15990: class V aminotransferase [K04487; EC 2.8.1.7]
- AV641_14900: sulfurtransferase [K07235; EC 2.8.1.-]
- AV641_14905: sulfur relay protein TusC [K07236]
- AV641_19125: molybdopterin-synthase adenylyltransferase [K21029; EC 2.7.7.80]

The pathway described above: Sulfur relay system - Pseudomonas fragi
KEGG pathway pfz04122
Class: Genetic Information Processing > Folding, sorting and degradation

Ubiquitin and ubiquitin-like proteins (Ubls) are signalling messengers that control many cellular functions, such as cell proliferation, apoptosis, and DNA repair. It is suggested that Ub-protein modification evolved from prokaryotic sulfurtransfer systems. Molybdenum cofactor (Moco) and thiamin are sulfur-containing cofactors whose biosynthesis includes a key sulfur transfer step that uses unique sulfur carrier proteins, MoaD and ThiS. Ubiquitin, MoaD, and ThiS are all structurally related proteins whose C-termini are activated through adenylation by homologous E1-like enzymes. s2T biosynthesis may share similar chemistry with Moco and thiamin synthesis. In Saccharomyces cerevisiae, Urm1 and Uba4 function as part of a ubl protein conjugation system, though they have sequence homology to bacterial sulfur-transfer enzymes and the ability to function in sulfur transfer.
